AMP biosynthesis via salvage pathway in Tenacibaculum maritimum NCIMB 2154

Class: Purine metabolism. Proteins placed by automatic annotation (unreviewed entries).

Sub-pathway: AMP from ADP
Step 1 of 1: adenylate kinase (EC 2.7.4.3). Genes: adk (MARIT_1829, A0A2H1EBA5), adk (MARIT_2573, A0A2H1ED21)
  AMP + ATP = 2 ADP [RHEA:12973]
